Phospholipid metabolism in Neptunicella marina

Class: Lipid metabolism. Proteins placed by automatic annotation (unreviewed entries).

Member: acyl phosphate:glycerol-3-phosphate acyltransferase (EC 2.3.1.275). Genes: plsY (H8B19_03065, A0A8J6M2W5)
  an acyl phosphate + sn-glycerol 3-phosphate = a 1-acyl-sn-glycero-3-phosphate + phosphate [RHEA:34075]
Member: phosphate acyltransferase (EC 2.3.1.274). Genes: plsX (H8B19_18375, A0A8J6J0Y7)
  a fatty acyl-[ACP] + phosphate = an acyl phosphate + holo-[ACP] [RHEA:42292]
